Valine, leucine, and isoleucine metabolism in Clostridium citroniae WAL 17108
Subsystem of AGORA2 Clostridium citroniae WAL 17108, a genome-scale metabolic model of Clostridium citroniae WAL 17108, version 2.01. It holds 30 reactions and 36 genes.

1. acyl-CoA dehydrogenase (Isobutiryl-CoA) (ACOADH2), EC 1.3.8.1
   2 isobutyryl-CoA(4-) + O2 -> 2 2-Methylprop-2-enoyl-CoA + 2 H2O  (cytosol)
   Genes: g.27477.CDS.2364 or g.27477.CDS.1967 or g.27477.CDS.1759 or g.27477.CDS.2782 or g.27477.CDS.3796 or g.27477.CDS.2539 or g.27477.CDS.3538

2. dihydroxy-acid dehydratase (2,3-dihydroxy-3-methylbutanoate) (DHAD1), EC 4.2.1.9
   (R)-2,3-Dihydroxy-3-methylbutanoate -> 3-methyl-2-oxobutanoate + H2O  (cytosol)
   Genes: 742733.3.1987.peg or 742733.3.2227.peg or 742733.3.2734.peg or 742733.3.4349.peg or 742733.3.836.peg

3. 3-methyl-2-oxobutanoate synthase (3MOBS), EC 2.3.3.13, 4.1.3.12
   3-Carboxy-3-hydroxy-4-methylpentanoate + CoA + H+ <-> 3-methyl-2-oxobutanoate + Acetyl-CoA + H2O  (cytosol)
   Genes: 742733.3.4516.peg

4. Valine Transaminase (VALTA), EC 2.6.1.42, 2.6.1.6
   2-Oxoglutarate + L-valine <-> 3-methyl-2-oxobutanoate + L-glutamate  (cytosol)
   Genes: 742733.3.2141_18.peg

5. Isoleucine Transaminase (ILETA), EC 2.6.1.42
   2-Oxoglutarate + L-isoleucine <-> 3-methyl-2-oxopentanoate + L-glutamate  (cytosol)
   Genes: 742733.3.2141_18.peg

6. 2-oxoisovalerate dehydrogenase (acylating; 3-methyl-2-oxopentanoate) (OIVD3), EC 1.2.1.25
   3-methyl-2-oxopentanoate + CoA + NAD+ -> 2-methylbutanoyl-CoA(4-) + CO2 + NADH  (cytosol)

7. (S)-2-methylbutanoyl-CoA:oxygen 2,3-oxidoreductase (ACOAD20), EC 1.3.8.1
   2 2-methylbutanoyl-CoA(4-) + O2 -> 2 2-methylcrotonoyl-CoA(4-) + 2 H2O  (cytosol)
   Genes: g.27477.CDS.3796 or g.27477.CDS.2539 or g.27477.CDS.3538 or g.27477.CDS.2364 or g.27477.CDS.1759 or g.27477.CDS.1967 or g.27477.CDS.2782

8. Leucine Transaminase (LEUTA), EC 2.6.1.42, 2.6.1.6, 2.6.1.67
   2-Oxoglutarate + L-leucine <-> 4-methyl-2-oxopentanoate + L-glutamate  (cytosol)
   Genes: 742733.3.2141_18.peg

9. 2-oxoisovalerate dehydrogenase (acylating; 4-methyl-2-oxopentaoate) (OIVD1r), EC 1.2.1.25
   4-methyl-2-oxopentanoate + CoA + NAD+ <-> CO2 + Isovaleryl-CoA + NADH  (cytosol)

10. 3 hydroxyisobutyrate dehydrogenase (HIBD), EC 1.1.1.31
   3-hydroxy-2-methylpropanoate + NAD+ -> 2-methyl-3-oxopropanoate + H+ + NADH  (cytosol)
   Genes: g.27477.CDS.3847

11. methylmalonate-semialdehyde dehydrogenase (MMSAD1), EC 1.2.1.27
   2-methyl-3-oxopropanoate + CoA + NAD+ -> CO2 + NADH + Propanoyl-CoA  (cytosol)
   Genes: g.27477.CDS.655 or g.27477.CDS.5990

12. (2R,3S)-3-methylmalate:NAD+ oxidoreductase (IPMD2)
   D-erythro-3-Methylmalate + NAD+ -> 2-Oxobutanoate + CO2 + NADH  (cytosol)
   Genes: 742733.3.1988.peg

13. (S)-2-Aceto-2-hydroxybutanoate pyruvate-lyase (carboxylating) (ACHBPL), EC 2.2.1.6
   2-Oxobutanoate + Hydroxy ethyl Thiamin diphosphate <-> (S)-2-Aceto-2-hydroxybutanoate + Thiamine diphosphate  (cytosol)
   Genes: 742733.3.1986_6.peg or 742733.3.5560_7.peg

14. (S)-2-Aceto-2-hydroxybutanoate isomerase (2AHBUTI), EC 1.1.1.86, 5.4.99.3
   (S)-2-Aceto-2-hydroxybutanoate <-> (R)-3-Hydroxy-3-methyl-2-oxopentanoate  (cytosol)
   Genes: g.27477.CDS.5102 or g.27477.CDS.5102

15. (R)-2,3-Dihydroxy-3-methylpentanoate:NADP+ oxidoreductase (23DHMPO), EC 1.1.1.86
   (R)-2,3-Dihydroxy-3-methylpentanoate + NADP+ <-> (R)-3-Hydroxy-3-methyl-2-oxopentanoate + H+ + NADPH  (cytosol)
   Genes: g.27477.CDS.5102 or g.27477.CDS.5102

16. ketol-acid reductoisomerase (2-Acetolactate) (KARA2), EC 1.1.1.86
   (S)-2-Aceto-2-hydroxybutanoate + H+ + NADPH <-> (R)-2,3-Dihydroxy-3-methylpentanoate + NADP+  (cytosol)
   Genes: 742733.3.5559.peg

17. Dihydroxy-acid dehydratase (2,3-dihydroxy-3-methylpentanoate) (DHAD2), EC 4.2.1.9
   (R)-2,3-Dihydroxy-3-methylpentanoate -> 3-methyl-2-oxopentanoate + H2O  (cytosol)
   Genes: 742733.3.1987.peg or 742733.3.2227.peg or 742733.3.2734.peg or 742733.3.4349.peg or 742733.3.836.peg

18. pyruvatethiamin diphosphate acetaldehydetransferase (ACLS_a), EC 2.2.1.6
   H+ + Pyruvate + Thiamine diphosphate -> CO2 + Hydroxy ethyl Thiamin diphosphate  (cytosol)
   Genes: 742733.3.peg.1986 or 742733.3.peg.5560

19. 2-Acetolactate pyruvate-lyase (carboxylating) (ACLS_b), EC 2.2.1.6
   (S)-2-Acetolactate + Thiamine diphosphate <-> Hydroxy ethyl Thiamin diphosphate + Pyruvate  (cytosol)
   Genes: 742733.3.1986_6.peg or 742733.3.5560_7.peg

20. 3-isopropylmalate dehydrogenase (EC 1.1.1.85) (IPMDr)
   3-Carboxy-2-hydroxy-4-methylpentanoate + NAD+ <-> 3-Carboxy-4-methyl-2-oxopentanoate + H+ + NADH  (cytosol)
   Genes: 742733.3.1988.peg

21. 2-Oxo-4-methyl-3-carboxypentanoate decarboxylation (OMCDC), EC 1.1.1.85
   3-Carboxy-4-methyl-2-oxopentanoate + H+ -> 4-methyl-2-oxopentanoate + CO2  (cytosol)

22. 3-isopropylmalate dehydratase (IPPMIa), EC 4.2.1.33
   3-Carboxy-2-hydroxy-4-methylpentanoate <-> 2-Isopropylmaleate + H2O  (cytosol)
   Genes: 742733.3.4593_16.peg or 742733.3.4594_15.peg or 742733.3.626_15.peg or 742733.3.627_16.peg or 742733.3.628_15.peg or 742733.3.629_16.peg

23. 2-isopropylmalate hydratase (IPPMIb), EC 4.2.1.33
   2-Isopropylmaleate + H2O <-> 3-Carboxy-3-hydroxy-4-methylpentanoate  (cytosol)
   Genes: 742733.3.4593_16.peg or 742733.3.4594_15.peg or 742733.3.626_15.peg or 742733.3.627_16.peg or 742733.3.628_15.peg or 742733.3.629_16.peg

24. ketol-acid reductoisomerase (2,3-dihydroxy-3-methylbutanoate) (KARA1), EC 1.1.1.86
   (R)-2,3-Dihydroxy-3-methylbutanoate + NADP+ <-> (S)-2-Acetolactate + H+ + NADPH  (cytosol)
   Genes: 742733.3.5559.peg

25. (S)-2-Acetolactate isomerase (ALACI), EC 5.4.99.3, 1.1.1.86
   (S)-2-Acetolactate <-> 2-Oxo-3-hydroxyisovalerate  (cytosol)
   Genes: 742733.3.5559.peg

26. ketol-acid reductoisomerase (2,3-dihydroxy-3-methylbutanoate) (KARA3), EC 1.1.1.86
   (R)-2,3-Dihydroxy-3-methylbutanoate + NADP+ <-> 2-Oxo-3-hydroxyisovalerate + H+ + NADPH  (cytosol)
   Genes: 742733.3.5559.peg

27. 2-Methylacetyl-CoA thiolase (MACCOAT), EC 2.3.1.16
   2-methylacetoacetyl-CoA(4-) + CoA -> Acetyl-CoA + Propanoyl-CoA  (cytosol)
   Genes: g.27477.CDS.6190 or g.27477.CDS.3986 or g.27477.CDS.1530 or g.27477.CDS.1309

28. Methylcrotonyl-CoA carboxylase (MCCCr), EC 6.4.1.4
   3-methylbut-2-enoyl-CoA(4-) + ATP + Bicarbonate <-> trans-3-methylglutaconyl-CoA(5-) + ADP + H+ + phosphate  (cytosol)
   Genes: g.27477.CDS.4777

29. methylmalonate-semialdehyde dehydrogenase (malonic semialdehyde) (MMSAD3), EC 1.2.1.27
   CoA + 3-oxopropanoate + NAD+ -> Acetyl-CoA + CO2 + NADH  (cytosol)
   Genes: g.27477.CDS.5990 or g.27477.CDS.655

30. 3-oxoacid CoA-transferase (Succinyl-CoA: acetoacetate) (OCOAT1r), EC 2.8.3.5
   Acetoacetate + Succinyl-CoA <-> Acetoacetyl-CoA + Succinate  (cytosol)
   Genes: g.27477.CDS.1408 and unknown gene